Glycine, serine and threonine metabolism - Anser cygnoides (swan goose)
KEGG pathway acyg00260
Organism: Anser cygnoides (swan goose) (Eukaryotes > Animals > Birds > Anseriformes)
The steps and any description are KEGG's general ones. This genome's genes are matched to them by orthology.
Class: Metabolism > Amino acid metabolism

## Serine biosynthesis, glycerate-3P => serine (module M00020, complete in this genome)
1. 3-Phospho-D-glycerate <=> 3-Phosphonooxypyruvate. 3-Phospho-D-glycerate + NAD+ <=> 3-Phosphonooxypyruvate + NADH + H+ (R01513, EC 1.1.1.95). Catalysed by D-3-phosphoglycerate dehydrogenase / 2-oxoglutarate reductase: PHGDH (106041546).
2. 3-Phosphonooxypyruvate <=> O-Phospho-L-serine. O-Phospho-L-serine + 2-Oxoglutarate <=> 3-Phosphonooxypyruvate + L-Glutamate (R04173, EC 2.6.1.52). Catalysed by phosphoserine aminotransferase: PSAT1 (106045443).
3. O-Phospho-L-serine => L-Serine. O-Phospho-L-serine + H2O <=> L-Serine + Orthophosphate (R00582, EC 3.1.3.3). Catalysed by phosphoserine phosphatase: PSPH (106041429).

## Betaine biosynthesis, choline => betaine (module M00555, complete in this genome)
1. Choline => Betaine aldehyde. Choline + Acceptor <=> Betaine aldehyde + Reduced acceptor (R01025, EC 1.1.99.1). Catalysed by choline dehydrogenase: CHDH (106048940).
2. Betaine aldehyde => Betaine. Betaine aldehyde + NAD+ + H2O <=> Betaine + NADH + 2 H+ (R02565, EC 1.2.1.8). Catalysed by aldehyde dehydrogenase family 7 member A1: ALDH7A1 (106046528). Alternatively: Betaine aldehyde + NADP+ + H2O <=> Betaine + NADPH + 2 H+ (R02566, EC 1.2.1.8). Catalysed by aldehyde dehydrogenase family 7 member A1: ALDH7A1.

## Glycine cleavage system (module M00621, complete in this genome)
1. Glycine + Lipoylprotein <=> [Protein]-S8-aminomethyldihydrolipoyllysine + CO2 (R03425, EC 1.4.4.2). Catalysed by glycine cleavage system P protein (glycine dehydrogenase): GLDC (106046374).
2. [Protein]-S8-aminomethyldihydrolipoyllysine + Tetrahydrofolate <=> Dihydrolipoylprotein + 5,10-Methylenetetrahydrofolate + Ammonia (R04125, EC 2.1.2.10). Catalysed by glycine cleavage system T protein (aminomethyltransferase): AMT (125181032).
3. Dihydrolipoylprotein => Lipoylprotein. Dihydrolipoylprotein + NAD+ <=> Lipoylprotein + NADH + H+ (R03815, EC 1.8.1.4). Catalysed by dihydrolipoyl dehydrogenase: DLD (106042015).
4. From the substrate of step 2: Glycine + Tetrahydrofolate => Ammonia + 5,10-Methylenetetrahydrofolate. Glycine + Tetrahydrofolate + NAD+ <=> 5,10-Methylenetetrahydrofolate + Ammonia + CO2 + NADH + H+ (R01221, EC 1.4.1.27). Catalysed by glycine cleavage system P protein (glycine dehydrogenase): GLDC; dihydrolipoyl dehydrogenase: DLD; glycine cleavage system T protein (aminomethyltransferase): AMT; glycine cleavage system H protein: GCSH (106033164).

## Betaine metabolism, animals, betaine => glycine (module M00974, complete in this genome)
1. Betaine => N,N-Dimethylglycine. Betaine + L-Homocysteine <=> N,N-Dimethylglycine + L-Methionine (R02821, EC 2.1.1.5). Catalysed by betaine-homocysteine S-methyltransferase: 106042084.
2. N,N-Dimethylglycine => Sarcosine. N,N-Dimethylglycine + Tetrahydrofolate + Electron-transferring flavoprotein <=> Sarcosine + 5,10-Methylenetetrahydrofolate + Reduced electron-transferring flavoprotein (R01565, EC 1.5.8.4). Catalysed by dimethylglycine dehydrogenase: DMGDH (106042090).
3. Sarcosine => Glycine. Sarcosine + Tetrahydrofolate + Electron-transferring flavoprotein <=> Glycine + 5,10-Methylenetetrahydrofolate + Reduced electron-transferring flavoprotein (R00611, EC 1.5.8.3). Catalysed by sarcosine dehydrogenase: SARDH (106044083).

## Cysteine biosynthesis, homocysteine + serine => cysteine (module M00338, complete in this genome)
1. L-Serine + L-Homocysteine => L-Cystathionine. L-Serine + L-Homocysteine <=> L-Cystathionine + H2O (R01290, EC 4.2.1.22). Catalysed by cystathionine beta-synthase: 106036081, 106036144.
2. L-Cystathionine <=> L-Cysteine. L-Cystathionine + H2O <=> L-Cysteine + Ammonia + 2-Oxobutanoate (R01001, EC 4.4.1.1). Catalysed by cystathionine gamma-lyase: CTH (106043627).

## Creatine pathway (module M00047, complete in this genome)
1. L-Arginine => Guanidinoacetate. L-Arginine + Glycine <=> L-Ornithine + Guanidinoacetate (R00565, EC 2.1.4.1). Catalysed by glycine amidinotransferase: GATM (106043350).
2. Guanidinoacetate => Creatine. S-Adenosyl-L-methionine + Guanidinoacetate <=> S-Adenosyl-L-homocysteine + Creatine (R01883, EC 2.1.1.2). Catalysed by guanidinoacetate N-methyltransferase: GAMT (106048218).
3. Creatine => Phosphocreatine. ATP + Creatine <=> ADP + Phosphocreatine (R01881, EC 2.7.3.2). Catalysed by creatine kinase: CKMT2 (106042736), CKB (106047005), 106048637; creatine kinase M-type: CKM (136787440).
4. Phosphocreatine => Creatinine. Phosphocreatine <=> Creatinine + Orthophosphate (R07420). Non-enzymatic.

## Betaine degradation, bacteria, betaine => pyruvate (module M00975, partly present)
1. Betaine => N,N-Dimethylglycine. Reaction R13016. No gene is listed for this step.
2. N,N-Dimethylglycine => Sarcosine. Reaction R01565 (DMGDH), as in step 2 of module M00974.
3. Sarcosine => Glycine. Sarcosine + H2O + Oxygen <=> Glycine + Formaldehyde + Hydrogen peroxide (R00610, EC 1.5.3.1). Catalysed by sarcosine oxidase / L-pipecolate oxidase: PIPOX (106049415).
4. Glycine <=> L-Serine. 5,10-Methylenetetrahydrofolate + Glycine + H2O <=> Tetrahydrofolate + L-Serine (R00945, EC 2.1.2.1). Catalysed by glycine hydroxymethyltransferase: SHMT1 (106032115), SHMT2 (106049013).
5. L-Serine => Pyruvate. L-Serine <=> Pyruvate + Ammonia (R00220, EC 4.3.1.17, 4.3.1.19). Catalysed by threonine dehydratase: 106032592; L-serine/L-threonine ammonia-lyase: SDSL (106031459).

## Further reactions
* L-Threonine <=> Glycine. L-Threonine <=> Glycine + Acetaldehyde (R00751, EC 4.1.2.48). Catalysed by threonine aldolase: 125180400.
* Glycine => Glyoxylate. Glycine + H2O + Oxygen <=> Glyoxylate + Ammonia + Hydrogen peroxide (R00366, EC 1.4.3.3). Catalysed by D-amino-acid oxidase: DAO (106031397).
* Glycine <=> Sarcosine. S-Adenosyl-L-methionine + Glycine <=> S-Adenosyl-L-homocysteine + Sarcosine (R00367, EC 2.1.1.20). Catalysed by glycine N-methyltransferase: GNMT (125184663).
* Glycine <=> L-2-Amino-3-oxobutanoic acid. Acetyl-CoA + Glycine <=> CoA + L-2-Amino-3-oxobutanoic acid (R00371, EC 2.3.1.29). Catalysed by glycine C-acetyltransferase: GCAT (106035804).
* Aminoacetone => Methylglyoxal. Aminoacetone + H2O + Oxygen <=> Methylglyoxal + Ammonia + Hydrogen peroxide (R02529, EC 1.4.3.21, 1.4.3.4). Catalysed by monoamine oxidase: 106036047, 106036048; primary-amine oxidase: 106048001, 106048002.
* Glycine <=> Glyoxylate. Glycine + 2-Oxoglutarate <=> Glyoxylate + L-Glutamate (R00372, EC 2.6.1.44). Catalysed by alanine-glyoxylate transaminase / (R)-3-amino-2-methylpropionate-pyruvate transaminase: AGXT2 (106036349); alanine-glyoxylate transaminase / serine-glyoxylate transaminase / serine-pyruvate transaminase: AGXT (106039153).
* Glycine => 5-Aminolevulinate. Succinyl-CoA + Glycine <=> 5-Aminolevulinate + CoA + CO2 (R00830, EC 2.3.1.37). Catalysed by 5-aminolevulinate synthase: ALAS1 (106042859).
* Glycine <=> L-Allothreonine. L-Allothreonine <=> Glycine + Acetaldehyde (R06171, EC 4.1.2.48). Catalysed by threonine aldolase: 125180400.
* L-Threonine => 2-Oxobutanoate. L-Threonine <=> 2-Oxobutanoate + Ammonia (R00996, EC 4.3.1.19). Catalysed by threonine dehydratase: 106032592; L-serine/L-threonine ammonia-lyase: SDSL.
* L-Threonine => L-2-Amino-3-oxobutanoic acid. L-Threonine + NAD+ <=> L-2-Amino-3-oxobutanoic acid + NADH + H+ (R01465, EC 1.1.1.103). Catalysed by threonine 3-dehydrogenase: 106038129.
* L-Serine <=> Hydroxypyruvate. L-Serine + Pyruvate <=> Hydroxypyruvate + L-Alanine (R00585, EC 2.6.1.51). Catalysed by alanine-glyoxylate transaminase / serine-glyoxylate transaminase / serine-pyruvate transaminase: AGXT.
* L-Serine <=> Glycine. L-Serine + Glyoxylate <=> Hydroxypyruvate + Glycine (R00588, EC 2.6.1.45). Catalysed by alanine-glyoxylate transaminase / serine-glyoxylate transaminase / serine-pyruvate transaminase: AGXT.
* D-Serine <=> Pyruvate. D-Serine <=> Pyruvate + Ammonia (R00221, EC 4.3.1.18). Catalysed by D-serine ammonia-lyase: 125180952.
* L-Serine => L-Cysteine. L-Serine + Hydrogen sulfide <=> L-Cysteine + H2O (R00891, EC 4.2.1.22). Catalysed by cystathionine beta-synthase: 106036081, 106036144.
* D-Glycerate <=> Hydroxypyruvate. D-Glycerate + NAD+ <=> Hydroxypyruvate + NADH + H+ (R01388, EC 1.1.1.81). Catalysed by glyoxylate/hydroxypyruvate reductase: GRHPR (106048866).
* D-Glycerate <=> Hydroxypyruvate. D-Glycerate + NADP+ <=> Hydroxypyruvate + NADPH + H+ (R01392, EC 1.1.1.79, 1.1.1.81). Catalysed by glyoxylate/hydroxypyruvate reductase: GRHPR.
* D-Glycerate => 2-Phospho-D-glycerate. D-Glycerate + ATP <=> 2-Phospho-D-glycerate + ADP (R08572, EC 2.7.1.165). Catalysed by glycerate 2-kinase: GLYCTK (106042850).
* 2-Phospho-D-glycerate <=> 3-Phospho-D-glycerate (R01518, EC 5.4.2.11). Catalysed by 2,3-bisphosphoglycerate-dependent phosphoglycerate mutase: PGAM1 (106035522); bisphosphoglycerate/phosphoglycerate mutase: BPGM (106030917).

## Modules complete in this genome
* Serine biosynthesis, glycerate-3P => serine (M00020)
* Cysteine biosynthesis, homocysteine + serine => cysteine (M00338)
* Creatine pathway (M00047)
* Betaine biosynthesis, choline => betaine (M00555)
* Glycine cleavage system (M00621)
* Betaine metabolism, animals, betaine => glycine (M00974)
